Long day regulated expression of florigens

Organism: Selaginella moellendorffii
Source: Plant Reactome R-SMO-8934036; GO: inflorescence development (GO:0010229)

Inferred computationally, by protein orthology, from the curated rice pathway; names of forms and residue numbers follow that pathway's proteins.

Parent pathway: Inflorescence development

Steps (the source gives no order; links and order are inferred where one step's product is used by another):

Step 1. Expression of PhyB under long day photoperiod
Outputs: Homologues of PfrB
Takes place in: nucleoplasm
Activated by: Long day Photoperiod
Where:
  Homologues of PfrB = any of PHYB, LOC9632404
Next: step 2

Step 2. Expression of Hd1 under long day photoperiod
Outputs: Homologues of Hd1
Takes place in: nucleoplasm
Negative regulators: Homologues of PfrB | HDR1:OSK4 | Homologues of COP1 | Hd1:Ghd7
Where:
  Homologues of Hd1 = any of LOC9635429, LOC9635492
  HDR1:OSK4 = complex of Ghost homologue of HDR1, Homologues of OSK4
  Homologues of OSK4 = any of LOC9661297, LOC9657990, SNRK1.2-1, LOC9643710
  Homologues of COP1 = any of LOC9653466, COP1L1-1, COP1-1
  Hd1:Ghd7 = complex of Ghost homologue of Ghd7, Homologues of Hd1
Next: step 3

Step 3. Formation of OsHAPL1:DTH8:Hd1 regulatory complex
Equation: Homologues of Ghd8 + Homologues of Hd1 + LOC9636702 -> OsHAPL1:DTH8:Hd1
Takes place in: nucleoplasm
Where:
  Homologues of Ghd8 = any of SmHAP3A-2, SmHAP3A-1
  OsHAPL1:DTH8:Hd1 = complex of Homologues of Ghd8, Homologues of Hd1, LOC9636702

Step 4. Expression of Hd3a under long day photoperiod
Outputs: Homologues of Hd3a
Takes place in: nucleoplasm
Activated by: Homologues of DTH2
Negative regulators: Homologues of CK2 alpha
Where:
  Homologues of Hd3a = any of PEBP3-1, PEBP1-1
  Homologues of CK2 alpha = any of LOC9653421, LOC9646411
  Homologues of DTH2 = any of LOC9660122, LOC9636614

Step 5. Expression of RFT1 under long day photoperiod
Outputs: Homologues of Hd3a
Takes place in: nucleoplasm
Activated by: LOC9634137

Step 6. Expression of IDS1
Outputs: Homologues of IDS1
Takes place in: nucleoplasm
Where:
  Homologues of IDS1 = any of LOC9638222, LOC9649021

Genes (23): COP1-1, COP1L1-1, LOC9632404, LOC9634137, LOC9635429, LOC9635492, LOC9636614, LOC9636702, LOC9638222, LOC9643710, LOC9646411, LOC9649021, LOC9653421, LOC9653466, LOC9657990, LOC9660122, LOC9661297, PEBP1-1, PEBP3-1, PHYB, SNRK1.2-1, SmHAP3A-1, SmHAP3A-2